Organism: Virgibacillus necropolis. Proteins placed by automatic annotation (unreviewed entries).

Member: N-acetylglucosaminyldiphosphoundecaprenol N-acetyl-beta-D-mannosaminyltransferase (EC 2.4.1.187). Genes: CFK40_03405 (A0A221M8X3)
  UDP-N-acetyl-alpha-D-mannosamine + N-acetyl-alpha-D-glucosaminyl-di-trans,octa-cis-undecaprenyl diphosphate = N-acetyl-beta-D-mannosaminyl-(1->4)-N-acetyl-alpha-D-glucosaminyl di-trans,octa-cis-undecaprenyl diphosphate + UDP + H(+) [RHEA:16053]

Pathway: teichoic acid biosynthesis (cell wall biogenesis) in Virgibacillus necropolis.
